# Aminoacyl-tRNA biosynthesis - Nocardioides rotundus
KEGG pathway nro00970
Organism: Nocardioides rotundus (Prokaryotes > Bacteria > Actinomycetota > Nocardioides)
Derived from the reference map by orthology, which does not show that the pathway is active here.
Only part of this genome's gene assignments is listed here.
Class: Genetic Information Processing > Translation

## Reactions
  L-Tyrosine => L-Tyrosyl-tRNA(Tyr). ATP + L-Tyrosine + tRNA(Tyr) <=> AMP + Diphosphate + L-Tyrosyl-tRNA(Tyr) (R02918, EC 6.1.1.1). Catalysed by tyrosyl-tRNA synthetase: tyrS (K8W59_06235).
  L-Alanine => L-Alanyl-tRNA. ATP + L-Alanine + tRNA(Ala) <=> AMP + Diphosphate + L-Alanyl-tRNA (R03038, EC 6.1.1.7). Catalysed by alanyl-tRNA synthetase: alaS (K8W59_07480).
  L-Arginine => L-Arginyl-tRNA(Arg). ATP + L-Arginine + tRNA(Arg) <=> AMP + Diphosphate + L-Arginyl-tRNA(Arg) (R03646, EC 6.1.1.19). Catalysed by arginyl-tRNA synthetase: argS (K8W59_11385).
  L-Aspartate => L-Aspartyl-tRNA(Asn). ATP + L-Aspartate + tRNA(Asn) <=> AMP + Diphosphate + L-Aspartyl-tRNA(Asn) (R03647, EC 6.1.1.23). Catalysed by nondiscriminating aspartyl-tRNA synthetase: aspS (K8W59_08480).
  L-Asparaginyl-tRNA(Asn) => L-Aspartyl-tRNA(Asn). L-Asparaginyl-tRNA(Asn) + L-Glutamate + Orthophosphate + ADP <=> L-Aspartyl-tRNA(Asn) + L-Glutamine + ATP + H2O (R04212, EC 6.3.5.6). Catalysed by aspartyl-tRNA(Asn)/glutamyl-tRNA(Gln) amidotransferase subunit A: K8W59_04955, gatA (K8W59_14070); aspartyl-tRNA(Asn)/glutamyl-tRNA(Gln) amidotransferase subunit B: gatB (K8W59_14065); aspartyl-tRNA(Asn)/glutamyl-tRNA(Gln) amidotransferase subunit C: gatC (K8W59_14075).
  L-Cysteine => L-Cysteinyl-tRNA(Cys). ATP + L-Cysteine + tRNA(Cys) <=> AMP + Diphosphate + L-Cysteinyl-tRNA(Cys) (R03650, EC 6.1.1.16). Catalysed by cysteinyl-tRNA synthetase: cysS (K8W59_15200).
  Glutaminyl-tRNA => L-Glutamyl-tRNA(Gln). Glutaminyl-tRNA + L-Glutamate + Orthophosphate + ADP <=> L-Glutamyl-tRNA(Gln) + L-Glutamine + ATP + H2O (R03905, EC 6.3.5.7). Catalysed by aspartyl-tRNA(Asn)/glutamyl-tRNA(Gln) amidotransferase subunit A: K8W59_04955, gatA; aspartyl-tRNA(Asn)/glutamyl-tRNA(Gln) amidotransferase subunit B: gatB; aspartyl-tRNA(Asn)/glutamyl-tRNA(Gln) amidotransferase subunit C: gatC.
  Glycine => Glycyl-tRNA(Gly). ATP + Glycine + tRNA(Gly) <=> AMP + Diphosphate + Glycyl-tRNA(Gly) (R03654, EC 6.1.1.14). Catalysed by glycyl-tRNA synthetase: K8W59_06105.
  L-Histidine => L-Histidyl-tRNA(His). ATP + L-Histidine + tRNA(His) <=> AMP + Diphosphate + L-Histidyl-tRNA(His) (R03655, EC 6.1.1.21). Catalysed by histidyl-tRNA synthetase: hisS (K8W59_07455).
  L-Isoleucine => L-Isoleucyl-tRNA(Ile). ATP + L-Isoleucine + tRNA(Ile) <=> AMP + Diphosphate + L-Isoleucyl-tRNA(Ile) (R03656, EC 6.1.1.5). Catalysed by isoleucyl-tRNA synthetase: ileS (K8W59_04275).
  L-Leucine => L-Leucyl-tRNA. ATP + L-Leucine + tRNA(Leu) <=> AMP + Diphosphate + L-Leucyl-tRNA (R03657, EC 6.1.1.4). Catalysed by leucyl-tRNA synthetase: leuS (K8W59_10740).
  L-Lysine => L-Lysyl-tRNA. ATP + L-Lysine + tRNA(Lys) <=> AMP + Diphosphate + L-Lysyl-tRNA (R03658, EC 6.1.1.6). Catalysed by lysyl-tRNA synthetase, class I: lysS (K8W59_15885).
  L-Methionine => L-Methionyl-tRNA. ATP + L-Methionine + tRNA(Met) <=> AMP + Diphosphate + L-Methionyl-tRNA (R03659, EC 6.1.1.10). Catalysed by methionyl-tRNA synthetase: metG (K8W59_14465).
  L-Methionyl-tRNA + 10-Formyltetrahydrofolate <=> Tetrahydrofolate + N-Formylmethionyl-tRNA (R03940, EC 2.1.2.9). Catalysed by methionyl-tRNA formyltransferase: fmt (K8W59_07675).
  L-Phenylalanine => L-Phenylalanyl-tRNA(Phe). ATP + L-Phenylalanine + tRNA(Phe) <=> AMP + Diphosphate + L-Phenylalanyl-tRNA(Phe) (R03660, EC 6.1.1.20). Catalysed by phenylalanyl-tRNA synthetase alpha chain: pheS (K8W59_07865); phenylalanyl-tRNA synthetase beta chain: pheT (K8W59_07870).
  L-Proline => L-Prolyl-tRNA(Pro). ATP + L-Proline + tRNA(Pro) <=> AMP + Diphosphate + L-Prolyl-tRNA(Pro) (R03661, EC 6.1.1.15). Catalysed by prolyl-tRNA synthetase: K8W59_13305.
  L-Serine => L-Seryl-tRNA(Ser). ATP + L-Serine + tRNA(Ser) <=> AMP + Diphosphate + L-Seryl-tRNA(Ser) (R03662, EC 6.1.1.11). Catalysed by seryl-tRNA synthetase: serS (K8W59_18035).
  L-Threonine => L-Threonyl-tRNA(Thr). ATP + L-Threonine + tRNA(Thr) <=> AMP + Diphosphate + L-Threonyl-tRNA(Thr) (R03663, EC 6.1.1.3). Catalysed by threonyl-tRNA synthetase: thrS (K8W59_07335).
  L-Tryptophan => L-Tryptophanyl-tRNA(Trp). ATP + L-Tryptophan + tRNA(Trp) <=> AMP + Diphosphate + L-Tryptophanyl-tRNA(Trp) (R03664, EC 6.1.1.2). Catalysed by tryptophanyl-tRNA synthetase: trpS (K8W59_12640).
  L-Valine => L-Valyl-tRNA(Val). ATP + L-Valine + tRNA(Val) <=> AMP + Diphosphate + L-Valyl-tRNA(Val) (R03665, EC 6.1.1.9). Catalysed by valyl-tRNA synthetase: valS (K8W59_14290).
  L-Aspartate => L-Aspartyl-tRNA(Asp). tRNA(Asp) + L-Aspartate + ATP <=> L-Aspartyl-tRNA(Asp) + Diphosphate + AMP (R05577, EC 6.1.1.12, 6.1.1.23). Catalysed by aspartyl-tRNA synthetase: aspS (K8W59_07460); nondiscriminating aspartyl-tRNA synthetase: aspS.
  L-Glutamate => L-Glutamyl-tRNA(Glu). tRNA(Glu) + L-Glutamate + ATP <=> L-Glutamyl-tRNA(Glu) + Diphosphate + AMP (R05578, EC 6.1.1.17). Catalysed by glutamyl-tRNA synthetase: gltX (K8W59_13835).
  L-Serine => L-Seryl-tRNA(Sec). ATP + L-Serine + tRNA(Sec) <=> AMP + Diphosphate + L-Seryl-tRNA(Sec) (R08218, EC 6.1.1.11). Catalysed by seryl-tRNA synthetase: serS.
  L-Seryl-tRNA(Sec) => L-Selenocysteinyl-tRNA(Sec). L-Seryl-tRNA(Sec) + Selenophosphoric acid <=> L-Selenocysteinyl-tRNA(Sec) + Orthophosphate (R08219, EC 2.9.1.1). Catalysed by L-seryl-tRNA(Ser) seleniumtransferase: selA (K8W59_01955).

## Other genes on the map
  K8W59_06155: tRNA-Asn [K14220]
  K8W59_01810: tRNA-Tyr [K14236]
